Tetrahydrofolate biosynthesis in Phaeobacter porticola

Class: Cofactor biosynthesis. Proteins placed by automatic annotation (unreviewed entries).

Sub-pathway: 7,8-dihydrofolate from 2-amino-4-hydroxy-6-hydroxymethyl-7,8-dihydropteridine diphosphate and 4-aminobenzoate
Step 1 of 2: dihydropteroate synthase (EC 2.5.1.15). Genes: folP (PhaeoP97_02699, A0A1L3I7C0)
  (7,8-dihydropterin-6-yl)methyl diphosphate + 4-aminobenzoate = 7,8-dihydropteroate + diphosphate [RHEA:19949]
Step 2 of 2: tetrahydrofolate synthase (EC 6.3.2.17). Genes: folC (PhaeoP97_00115, A0A1L3I0C0)
  (6S)-5,6,7,8-tetrahydrofolyl-(gamma-L-Glu)(n) + L-glutamate + ATP = (6S)-5,6,7,8-tetrahydrofolyl-(gamma-L-Glu)(n+1) + ADP + phosphate + H(+) [RHEA:10580]

Sub-pathway: 5,6,7,8-tetrahydrofolate from 7,8-dihydrofolate
Step 1 of 1: dihydrofolate reductase (EC 1.5.1.3). Genes: folA (PhaeoP97_02082, A0A1L3I5Z8)
  (6S)-5,6,7,8-tetrahydrofolate + NADP(+) = 7,8-dihydrofolate + NADPH + H(+) [RHEA:15009]

Not placed at a step:
Other members. Genes: folK (PhaeoP97_00326, A0A1L3I1A2)
